Organism: Oryza barthii
Source: PlantRegMap (part 3 of 6)
Method: promoter scan with the factor's binding motif, no further support

Genes with the motif in their promoter, continued:
OBART03G29550 OBART03G29570 OBART03G29600 OBART03G29630 OBART03G29680 OBART03G29700 OBART03G29720 OBART03G29730 OBART03G29760 OBART03G29790 OBART03G29800 OBART03G29820 OBART03G29830 OBART03G29860 OBART03G29870 OBART03G29900 OBART03G29920 OBART03G29940 OBART03G29970 OBART03G29980 OBART03G30030 OBART03G30040 OBART03G30080 OBART03G30100 OBART03G30170
OBART03G30200 OBART03G30210 OBART03G30220 OBART03G30250 OBART03G30290 OBART03G30320 OBART03G30350 OBART03G30380 OBART03G30410 OBART03G30420 OBART03G30430 OBART03G30490 OBART03G30500 OBART03G30510 OBART03G30540 OBART03G30560 OBART03G30590 OBART03G30670 OBART03G30760 OBART03G30780 OBART03G30790 OBART03G30850 OBART03G30890 OBART03G30920 OBART03G30930
OBART03G30940 OBART03G30990 OBART03G31010 OBART03G31090 OBART03G31100 OBART03G31120 OBART03G31130 OBART03G31190 OBART03G31210 OBART03G31270 OBART03G31310 OBART03G31340 OBART03G31370 OBART03G31380 OBART03G31450 OBART03G31560 OBART03G31600 OBART03G31640 OBART03G31650 OBART03G31700 OBART03G31760 OBART03G31770 OBART03G31790 OBART03G31800 OBART03G31810
OBART03G31820 OBART03G31840 OBART03G31910 OBART03G31970 OBART03G31980 OBART03G32020 OBART03G32050 OBART03G32080 OBART03G32100 OBART03G32120 OBART03G32170 OBART03G32210 OBART03G32220 OBART03G32280 OBART03G32290 OBART03G32320 OBART03G32330 OBART03G32360 OBART03G32370 OBART03G32450 OBART03G32470 OBART03G32480 OBART03G32500 OBART03G32510 OBART03G32520
OBART03G32530 OBART03G32550 OBART03G32620 OBART03G32640 OBART03G32670 OBART03G32680 OBART03G32720 OBART03G32760 OBART03G32780 OBART03G32800 OBART03G32820 OBART03G32850 OBART03G32870 OBART03G32880 OBART03G32890 OBART03G32910 OBART03G32930 OBART03G33060 OBART03G33080 OBART03G33150 OBART03G33170 OBART03G33190 OBART03G33210 OBART03G33220 OBART03G33230
OBART03G33250 OBART03G33260 OBART03G33310 OBART03G33360 OBART03G33370 OBART03G33390 OBART03G33410 OBART03G33420 OBART03G33460 OBART03G33500 OBART03G33510 OBART03G33520 OBART03G33540 OBART03G33560 OBART03G33580 OBART03G33650 OBART03G33660 OBART03G33680 OBART03G33710 OBART03G33730 OBART03G33750 OBART03G33770 OBART03G33790 OBART03G33800 OBART03G33810
OBART03G33840 OBART03G33850 OBART03G33860 OBART03G33880 OBART03G33920 OBART03G33950 OBART03G33980 OBART03G33990 OBART03G34000 OBART03G34010 OBART03G34030 OBART03G34050 OBART03G34070 OBART03G34200 OBART03G34210 OBART03G34230 OBART03G34280 OBART03G34290 OBART03G34300 OBART03G34310 OBART03G34320 OBART03G34330 OBART03G34350 OBART03G34370 OBART03G34380
OBART03G34410 OBART03G34440 OBART03G34450 OBART03G34460 OBART03G34470 OBART03G34520 OBART03G34580 OBART03G34650 OBART03G34660 OBART03G34670 OBART03G34710 OBART03G34720 OBART03G34730 OBART03G34810 OBART03G34820 OBART03G34840 OBART03G34870 OBART03G34880 OBART03G34900 OBART03G34910 OBART03G34960 OBART03G34990 OBART03G35000 OBART03G35010 OBART03G35020
OBART03G35030 OBART03G35040 OBART03G35130 OBART03G35150 OBART03G35180 OBART03G35270 OBART03G35280 OBART03G35310 OBART03G35390 OBART03G35400 OBART03G35420 OBART03G35440 OBART03G35450 OBART03G35490 OBART03G35500 OBART03G35530 OBART03G35540 OBART03G35700 OBART03G35720 OBART03G35730 OBART03G35750 OBART03G35790 OBART03G35800 OBART03G35810 OBART03G35840
OBART03G35850 OBART03G35860 OBART03G35880 OBART03G35890 OBART03G35900 OBART03G35950 OBART03G35980 OBART03G35990 OBART03G36000 OBART03G36010 OBART03G36070 OBART03G36080 OBART03G36090 OBART03G36110 OBART03G36130 OBART03G36150 OBART03G36220 OBART03G36230 OBART03G36250 OBART03G36260 OBART03G36270 OBART03G36330 OBART03G36370 OBART03G36380 OBART03G36390
OBART03G36430 OBART03G36440 OBART03G36450 OBART03G36460 OBART03G36470 OBART03G36490 OBART03G36500 OBART03G36510 OBART03G36530 OBART03G36560 OBART03G36570 OBART03G36650 OBART03G36660 OBART03G36670 OBART03G36680 OBART03G36740 OBART03G36760 OBART03G36770 OBART03G36790 OBART03G36810 OBART03G36830 OBART03G36840 OBART03G36860 OBART03G36890 OBART03G36910
OBART03G36950 OBART03G36990 OBART03G37000 OBART03G37020 OBART03G37030 OBART03G37060 OBART03G37070 OBART03G37100 OBART03G37120 OBART03G37130 OBART03G37160 OBART03G37180 OBART03G37190 OBART03G37210 OBART03G37240 OBART03G37250 OBART03G37270 OBART03G37280 OBART03G37340 OBART03G37370 OBART03G37390 OBART03G37450 OBART03G37480 OBART03G37490 OBART03G37510
OBART03G37590 OBART03G37620 OBART03G37640 OBART03G37660 OBART03G37670 OBART03G37680 OBART03G37690 OBART03G37710 OBART03G37730 OBART03G37740 OBART03G37770 OBART03G37830 OBART03G37870 OBART03G37880 OBART03G37890 OBART03G37900 OBART03G37910 OBART03G37930 OBART03G37940 OBART03G38000 OBART03G38030 OBART03G38040 OBART03G38100 OBART03G38130 OBART03G38170
OBART03G38230 OBART03G38240 OBART03G38300 OBART03G38320 OBART03G38340 OBART03G38350 OBART03G38360 OBART03G38380 OBART03G38400 OBART03G38460 OBART03G38470 OBART03G38480 OBART03G38520 OBART03G38550 OBART03G38670 OBART03G38680 OBART03G38710 OBART03G38720 OBART03G38760 OBART03G38820 OBART03G38840 OBART03G38850 OBART03G38880 OBART03G38890 OBART03G38910
OBART03G38930 OBART03G38940 OBART03G39020 OBART03G39040 OBART03G39070 OBART03G39090 OBART03G39100 OBART03G39110 OBART03G39120 OBART03G39180 OBART03G39200 OBART03G39210 OBART03G39230 OBART03G39240 OBART03G39270 OBART03G39280 OBART03G39300 OBART03G39320 OBART03G39330 OBART03G39340 OBART03G39410 OBART03G39460 OBART03G39470 OBART03G39500 OBART03G39550
OBART03G39570 OBART03G39590 OBART03G39600 OBART03G39630 OBART03G39640 OBART03G39670 OBART03G39690 OBART03G39700 OBART03G39710 OBART03G39720 OBART03G39730 OBART03G39810 OBART03G39900 OBART03G39930 OBART03G39940 OBART03G39980 OBART03G40000 OBART03G40060 OBART03G40090 OBART03G40110 OBART03G40130 OBART03G40140 OBART03G40150 OBART03G40180 OBART03G40190
OBART03G40200 OBART03G40220 OBART03G40230 OBART03G40240 OBART03G40270 OBART03G40330 OBART03G40350 OBART03G40410 OBART03G40420 OBART03G40430 OBART03G40460 OBART03G40470 OBART03G40480 OBART03G40500 OBART03G40540 OBART03G40570 OBART03G40610 OBART03G40640 OBART03G40670 OBART03G40680 OBART03G40690 OBART03G40700 OBART03G40740 OBART03G40750 OBART03G40780
OBART03G40840 OBART03G40890 OBART03G40900 OBART03G40930 OBART03G40940 OBART03G40950 OBART03G40980 OBART03G41020 OBART03G41050 OBART03G41100 OBART03G41110 OBART03G41120 OBART03G41130 OBART03G41140 OBART03G41150 OBART03G41170 OBART03G41190 OBART03G41200 OBART03G41210 OBART03G41230 OBART03G41250 OBART03G41260 OBART03G41280 OBART03G41310 OBART03G41350
OBART03G41380 OBART03G41390 OBART03G41410 OBART03G41420 OBART03G41430 OBART03G41450 OBART03G41520 OBART03G41550 OBART03G41560 OBART03G41570 OBART03G41610 OBART03G41620 OBART03G41660 OBART03G41680 OBART03G41700 OBART03G41710 OBART03G41720 OBART03G41730 OBART03G41740 OBART03G41760 OBART03G41810 OBART03G41850 OBART03G41890 OBART03G41900 OBART04G00060
OBART04G00080 OBART04G00130 OBART04G00140 OBART04G00200 OBART04G00230 OBART04G00290 OBART04G00300 OBART04G00310 OBART04G00420 OBART04G00470 OBART04G00490 OBART04G00520 OBART04G00530 OBART04G00540 OBART04G00550 OBART04G00580 OBART04G00600 OBART04G00670 OBART04G00730 OBART04G00760 OBART04G00790 OBART04G00850 OBART04G00860 OBART04G00870 OBART04G00920
OBART04G00950 OBART04G00980 OBART04G00990 OBART04G01000 OBART04G01010 OBART04G01080 OBART04G01090 OBART04G01190 OBART04G01290 OBART04G01340 OBART04G01360 OBART04G01370 OBART04G01380 OBART04G01390 OBART04G01400 OBART04G01470 OBART04G01530 OBART04G01550 OBART04G01580 OBART04G01740 OBART04G01810 OBART04G01870 OBART04G01880 OBART04G01950 OBART04G02020
OBART04G02080 OBART04G02090 OBART04G02100 OBART04G02180 OBART04G02190 OBART04G02200 OBART04G02230 OBART04G02280 OBART04G02320 OBART04G02340 OBART04G02350 OBART04G02400 OBART04G02480 OBART04G02490 OBART04G02510 OBART04G02560 OBART04G02570 OBART04G02580 OBART04G02600 OBART04G02610 OBART04G02680 OBART04G02690 OBART04G02700 OBART04G02710 OBART04G02730
OBART04G02760 OBART04G02780 OBART04G02920 OBART04G02970 OBART04G02980 OBART04G03010 OBART04G03050 OBART04G03080 OBART04G03090 OBART04G03130 OBART04G03160 OBART04G03210 OBART04G03220 OBART04G03240 OBART04G03330 OBART04G03340 OBART04G03350 OBART04G03400 OBART04G03410 OBART04G03420 OBART04G03450 OBART04G03610 OBART04G03660 OBART04G03690 OBART04G03720
OBART04G03790 OBART04G03840 OBART04G03850 OBART04G03950 OBART04G03960 OBART04G03980 OBART04G04060 OBART04G04070 OBART04G04090 OBART04G04100 OBART04G04110 OBART04G04170 OBART04G04200 OBART04G04230 OBART04G04240 OBART04G04260 OBART04G04330 OBART04G04360 OBART04G04370 OBART04G04460 OBART04G04540 OBART04G04550 OBART04G04590 OBART04G04610 OBART04G04620
OBART04G04630 OBART04G04650 OBART04G04660 OBART04G04750 OBART04G04760 OBART04G04770 OBART04G04820 OBART04G04890 OBART04G04930 OBART04G05010 OBART04G05030 OBART04G05040 OBART04G05060 OBART04G05070 OBART04G05120 OBART04G05180 OBART04G05190 OBART04G05250 OBART04G05260 OBART04G05280 OBART04G05310 OBART04G05320 OBART04G05340 OBART04G05380 OBART04G05410
OBART04G05430 OBART04G05470 OBART04G05480 OBART04G05490 OBART04G05630 OBART04G05660 OBART04G05730 OBART04G05740 OBART04G05750 OBART04G05760 OBART04G05780 OBART04G05790 OBART04G05820 OBART04G05930 OBART04G05940 OBART04G05990 OBART04G06010 OBART04G06050 OBART04G06060 OBART04G06100 OBART04G06110 OBART04G06120 OBART04G06130 OBART04G06160 OBART04G06210
OBART04G06240 OBART04G06260 OBART04G06290 OBART04G06300 OBART04G06320 OBART04G06380 OBART04G06430 OBART04G06440 OBART04G06460 OBART04G06470 OBART04G06560 OBART04G06590 OBART04G06680 OBART04G06690 OBART04G06750 OBART04G06820 OBART04G06830 OBART04G06840 OBART04G06860 OBART04G06870 OBART04G06900 OBART04G06920 OBART04G06960 OBART04G07010 OBART04G07030
OBART04G07070 OBART04G07100 OBART04G07110 OBART04G07130 OBART04G07150 OBART04G07170 OBART04G07190 OBART04G07200 OBART04G07250 OBART04G07280 OBART04G07290 OBART04G07300 OBART04G07350 OBART04G07410 OBART04G07420 OBART04G07450 OBART04G07540 OBART04G07560 OBART04G07570 OBART04G07590 OBART04G07700 OBART04G07740 OBART04G07760 OBART04G07780 OBART04G07840
OBART04G07860 OBART04G07880 OBART04G07900 OBART04G07960 OBART04G07970 OBART04G08030 OBART04G08080 OBART04G08090 OBART04G08180 OBART04G08190 OBART04G08200 OBART04G08210 OBART04G08250 OBART04G08270 OBART04G08280 OBART04G08290 OBART04G08310 OBART04G08330 OBART04G08350 OBART04G08360 OBART04G08420 OBART04G08430 OBART04G08450 OBART04G08470 OBART04G08480
OBART04G08490 OBART04G08510 OBART04G08520 OBART04G08530 OBART04G08550 OBART04G08560 OBART04G08570 OBART04G08580 OBART04G08640 OBART04G08650 OBART04G08690 OBART04G08720 OBART04G08730 OBART04G08770 OBART04G08810 OBART04G08850 OBART04G08950 OBART04G08980 OBART04G09040 OBART04G09070 OBART04G09080 OBART04G09120 OBART04G09200 OBART04G09260 OBART04G09380
OBART04G09420 OBART04G09440 OBART04G09500 OBART04G09510 OBART04G09530 OBART04G09580 OBART04G09590 OBART04G09670 OBART04G09680 OBART04G09720 OBART04G09730 OBART04G09790 OBART04G09850 OBART04G09900 OBART04G09940 OBART04G09980 OBART04G10030 OBART04G10060 OBART04G10090 OBART04G10100 OBART04G10120 OBART04G10130 OBART04G10150 OBART04G10160 OBART04G10170
OBART04G10180 OBART04G10210 OBART04G10240 OBART04G10260 OBART04G10270 OBART04G10300 OBART04G10360 OBART04G10420 OBART04G10480 OBART04G10520 OBART04G10550 OBART04G10620 OBART04G10630 OBART04G10640 OBART04G10710 OBART04G10730 OBART04G10760 OBART04G10780 OBART04G10810 OBART04G10820 OBART04G10850 OBART04G10920 OBART04G10950 OBART04G10970 OBART04G11050
OBART04G11060 OBART04G11070 OBART04G11080 OBART04G11130 OBART04G11170 OBART04G11210 OBART04G11280 OBART04G11300 OBART04G11330 OBART04G11400 OBART04G11420 OBART04G11490 OBART04G11500 OBART04G11510 OBART04G11550 OBART04G11600 OBART04G11650 OBART04G11670 OBART04G11690 OBART04G11700 OBART04G11750 OBART04G11780 OBART04G11790 OBART04G11800 OBART04G11850
OBART04G11880 OBART04G11910 OBART04G11930 OBART04G11940 OBART04G11990 OBART04G12000 OBART04G12040 OBART04G12050 OBART04G12070 OBART04G12110 OBART04G12120 OBART04G12140 OBART04G12150 OBART04G12200 OBART04G12220 OBART04G12230 OBART04G12240 OBART04G12250 OBART04G12360 OBART04G12370 OBART04G12390 OBART04G12400 OBART04G12410 OBART04G12450 OBART04G12480
OBART04G12490 OBART04G12500 OBART04G12540 OBART04G12600 OBART04G12620 OBART04G12630 OBART04G12710 OBART04G12770 OBART04G12800 OBART04G12810 OBART04G12820 OBART04G12860 OBART04G12930 OBART04G12950 OBART04G12990 OBART04G13000 OBART04G13010 OBART04G13020 OBART04G13090 OBART04G13100 OBART04G13110 OBART04G13140 OBART04G13200 OBART04G13210 OBART04G13220
OBART04G13280 OBART04G13330 OBART04G13340 OBART04G13350 OBART04G13360 OBART04G13380 OBART04G13390 OBART04G13400 OBART04G13420 OBART04G13460 OBART04G13470 OBART04G13480 OBART04G13490 OBART04G13540 OBART04G13550 OBART04G13560 OBART04G13570 OBART04G13600 OBART04G13610 OBART04G13620 OBART04G13630 OBART04G13640 OBART04G13710 OBART04G13720 OBART04G13740
OBART04G13760 OBART04G13810 OBART04G13820 OBART04G13840 OBART04G13860 OBART04G13890 OBART04G13930 OBART04G13960 OBART04G13980 OBART04G14000 OBART04G14050 OBART04G14080 OBART04G14140 OBART04G14210 OBART04G14230 OBART04G14250 OBART04G14320 OBART04G14330 OBART04G14350 OBART04G14380 OBART04G14440 OBART04G14480 OBART04G14490 OBART04G14520 OBART04G14530
OBART04G14570 OBART04G14580 OBART04G14590 OBART04G14600 OBART04G14620 OBART04G14760 OBART04G14800 OBART04G14810 OBART04G14820 OBART04G14860 OBART04G14870 OBART04G14890 OBART04G14900 OBART04G14950 OBART04G15060 OBART04G15080 OBART04G15120 OBART04G15140 OBART04G15150 OBART04G15160 OBART04G15170 OBART04G15190 OBART04G15200 OBART04G15260 OBART04G15290
OBART04G15340 OBART04G15390 OBART04G15420 OBART04G15430 OBART04G15460 OBART04G15480 OBART04G15620 OBART04G15630 OBART04G15660 OBART04G15680 OBART04G15690 OBART04G15730 OBART04G15790 OBART04G15800 OBART04G15810 OBART04G15820 OBART04G15830 OBART04G15840 OBART04G15860 OBART04G15970 OBART04G15990 OBART04G16000 OBART04G16010 OBART04G16020 OBART04G16060
OBART04G16070 OBART04G16100 OBART04G16120 OBART04G16140 OBART04G16160 OBART04G16170 OBART04G16180 OBART04G16190 OBART04G16200 OBART04G16210 OBART04G16220 OBART04G16230 OBART04G16270 OBART04G16280 OBART04G16340 OBART04G16360 OBART04G16370 OBART04G16460 OBART04G16480 OBART04G16490 OBART04G16530 OBART04G16580 OBART04G16590 OBART04G16650 OBART04G16680
OBART04G16740 OBART04G16750 OBART04G16780 OBART04G16800 OBART04G16850 OBART04G16860 OBART04G16870 OBART04G16940 OBART04G16970 OBART04G16980 OBART04G16990 OBART04G17100 OBART04G17210 OBART04G17280 OBART04G17300 OBART04G17310 OBART04G17410 OBART04G17430 OBART04G17440 OBART04G17460 OBART04G17500 OBART04G17560 OBART04G17620 OBART04G17630 OBART04G17640
OBART04G17750 OBART04G17770 OBART04G17780 OBART04G17790 OBART04G17800 OBART04G17820 OBART04G17830 OBART04G17840 OBART04G17850 OBART04G17890 OBART04G17910 OBART04G17920 OBART04G17950 OBART04G17960 OBART04G17970 OBART04G18030 OBART04G18050 OBART04G18100 OBART04G18110 OBART04G18150 OBART04G18200 OBART04G18220 OBART04G18250 OBART04G18270 OBART04G18290
OBART04G18300 OBART04G18340 OBART04G18350 OBART04G18370 OBART04G18380 OBART04G18390 OBART04G18410 OBART04G18430 OBART04G18440 OBART04G18460 OBART04G18490 OBART04G18520 OBART04G18550 OBART04G18560 OBART04G18570 OBART04G18580 OBART04G18600 OBART04G18610 OBART04G18630 OBART04G18680 OBART04G18690 OBART04G18720 OBART04G18780 OBART04G18790 OBART04G18820
OBART04G18830 OBART04G18840 OBART04G18870 OBART04G18910 OBART04G18930 OBART04G18940 OBART04G18960 OBART04G18970 OBART04G18980 OBART04G19040 OBART04G19130 OBART04G19150 OBART04G19190 OBART04G19200 OBART04G19230 OBART04G19310 OBART04G19320 OBART04G19340 OBART04G19360 OBART04G19380 OBART04G19390 OBART04G19420 OBART04G19430 OBART04G19440 OBART04G19450
OBART04G19480 OBART04G19490 OBART04G19500 OBART04G19520 OBART04G19540 OBART04G19560 OBART04G19570 OBART04G19590 OBART04G19740 OBART04G19750 OBART04G19760 OBART04G19810 OBART04G19920 OBART04G19970 OBART04G20010 OBART04G20070 OBART04G20080 OBART04G20140 OBART04G20170 OBART04G20180 OBART04G20210 OBART04G20260 OBART04G20270 OBART04G20290 OBART04G20340
OBART04G20360 OBART04G20400 OBART04G20440 OBART04G20490 OBART04G20550 OBART04G20560 OBART04G20580 OBART04G20590 OBART04G20620 OBART04G20660 OBART04G20720 OBART04G20750 OBART04G20770 OBART04G20780 OBART04G20790 OBART04G20830 OBART04G20840 OBART04G20860 OBART04G20890 OBART04G20940 OBART04G20960 OBART04G20970 OBART04G21030 OBART04G21040 OBART04G21070
OBART04G21100 OBART04G21150 OBART04G21160 OBART04G21210 OBART04G21260 OBART04G21290 OBART04G21330 OBART04G21400 OBART04G21410 OBART04G21450 OBART04G21500 OBART04G21600 OBART04G21640 OBART04G21700 OBART04G21720 OBART04G21730 OBART04G21740 OBART04G21780 OBART04G21790 OBART04G21840 OBART04G21960 OBART04G21980 OBART04G22000 OBART04G22030 OBART04G22050
OBART04G22090 OBART04G22200 OBART04G22210 OBART04G22250 OBART04G22260 OBART04G22270 OBART04G22380 OBART04G22390 OBART04G22400 OBART04G22460 OBART04G22480 OBART04G22490 OBART04G22520 OBART04G22570 OBART04G22580 OBART04G22630 OBART04G22650 OBART04G22660 OBART04G22670 OBART04G22690 OBART04G22730 OBART04G22740 OBART04G22820 OBART04G22860 OBART04G22910
OBART04G22940 OBART04G22990 OBART04G23040 OBART04G23110 OBART04G23120 OBART04G23170 OBART04G23180 OBART04G23190 OBART04G23200 OBART04G23220 OBART04G23260 OBART04G23270 OBART04G23300 OBART04G23330 OBART04G23410 OBART04G23440 OBART04G23490 OBART04G23580 OBART04G23590 OBART04G23640 OBART04G23660 OBART04G23670 OBART04G23680 OBART04G23700 OBART04G23740
OBART04G23770 OBART04G23790 OBART04G23860 OBART04G23870 OBART04G23980 OBART04G24020 OBART04G24040 OBART04G24080 OBART04G24140 OBART04G24180 OBART04G24190 OBART04G24200 OBART04G24240 OBART04G24300 OBART04G24310 OBART04G24350 OBART04G24370 OBART04G24390 OBART04G24410 OBART04G24420 OBART04G24440 OBART04G24460 OBART04G24470 OBART04G24520 OBART04G24540
OBART04G24630 OBART04G24680 OBART04G24690 OBART04G24700 OBART04G24730 OBART04G24740 OBART04G24750 OBART04G24770 OBART04G24790 OBART04G24830 OBART04G24890 OBART04G24900 OBART04G24950 OBART04G24960 OBART04G25030 OBART04G25040 OBART04G25090 OBART04G25100 OBART04G25110 OBART04G25190 OBART04G25220 OBART04G25250 OBART04G25260 OBART04G25300 OBART04G25360
OBART04G25370 OBART04G25460 OBART04G25480 OBART04G25540 OBART04G25550 OBART04G25560 OBART04G25570 OBART04G25620 OBART04G25720 OBART04G25730 OBART04G25750 OBART04G25790 OBART04G25800 OBART04G25820 OBART04G25840 OBART04G25850 OBART04G25880 OBART04G25890 OBART04G25900 OBART04G25920 OBART04G25990 OBART04G26030 OBART04G26150 OBART04G26230 OBART04G26240
OBART04G26340 OBART04G26350 OBART04G26450 OBART04G26460 OBART04G26480 OBART04G26490 OBART04G26540 OBART04G26580 OBART04G26650 OBART04G26680 OBART04G26710 OBART04G26850 OBART04G26910 OBART04G26920 OBART04G26940 OBART04G26950 OBART04G27000 OBART04G27030 OBART04G27060 OBART04G27090 OBART04G27140 OBART04G27170 OBART04G27210 OBART04G27220 OBART04G27250
OBART04G27260 OBART04G27280 OBART04G27290 OBART04G27330 OBART04G27370 OBART04G27390 OBART04G27450 OBART04G27460 OBART04G27470 OBART04G27480 OBART04G27490 OBART04G27520 OBART04G27570 OBART04G27580 OBART04G27600 OBART04G27620 OBART04G27630 OBART04G27640 OBART04G27650 OBART04G27680 OBART04G27690 OBART04G27740 OBART04G27750 OBART04G27760 OBART04G27780
OBART04G27850 OBART04G27860 OBART04G27870 OBART04G27880 OBART04G27930 OBART04G27940 OBART04G28020 OBART04G28040 OBART04G28050 OBART04G28060 OBART04G28120 OBART04G28170 OBART04G28180 OBART04G28220 OBART04G28240 OBART04G28250 OBART04G28260 OBART04G28270 OBART04G28340 OBART04G28370 OBART04G28380 OBART04G28390 OBART04G28420 OBART04G28450 OBART04G28490
OBART04G28510 OBART04G28540 OBART04G28550 OBART04G28560 OBART04G28570 OBART04G28580 OBART04G28610 OBART04G28650 OBART04G28750 OBART04G28760 OBART04G28770 OBART04G28790 OBART04G28810 OBART04G28850 OBART04G28860 OBART04G28890 OBART04G28910 OBART04G28920 OBART04G28960 OBART04G28980 OBART04G28990 OBART04G29040 OBART04G29050 OBART04G29060 OBART04G29100
OBART04G29120 OBART04G29140 OBART04G29250 OBART04G29260 OBART04G29270 OBART04G29280 OBART04G29290 OBART04G29310 OBART04G29320 OBART04G29330 OBART04G29340 OBART04G29400 OBART04G29420 OBART04G29440 OBART04G29460 OBART04G29470 OBART04G29490 OBART04G29500 OBART04G29520 OBART04G29530 OBART04G29550 OBART04G29560 OBART04G29570 OBART04G29580 OBART04G29590
OBART04G29600 OBART04G29620 OBART04G29680 OBART04G29700 OBART04G29730 OBART04G29740 OBART04G29770 OBART04G29840 OBART04G29850 OBART04G29880 OBART04G29890 OBART04G29900 OBART04G29910 OBART04G29930 OBART04G29960 OBART04G29990 OBART04G30020 OBART04G30040 OBART04G30060 OBART04G30070 OBART04G30080 OBART04G30100 OBART04G30120 OBART04G30170 OBART04G30190
OBART04G30200 OBART04G30220 OBART04G30230 OBART04G30240 OBART04G30250 OBART04G30260 OBART04G30280 OBART04G30290 OBART04G30340 OBART04G30350 OBART04G30370 OBART04G30400 OBART04G30410 OBART04G30470 OBART04G30590 OBART04G30630 OBART04G30640 OBART04G30660 OBART04G30700 OBART04G30730 OBART04G30770 OBART04G30780 OBART04G30790 OBART04G30820 OBART04G30850
OBART04G30910 OBART05G00040 OBART05G00050 OBART05G00100 OBART05G00130 OBART05G00150 OBART05G00170 OBART05G00190 OBART05G00240 OBART05G00250 OBART05G00290 OBART05G00340 OBART05G00360 OBART05G00370 OBART05G00380 OBART05G00430 OBART05G00450 OBART05G00470 OBART05G00490 OBART05G00520 OBART05G00610 OBART05G00640 OBART05G00650 OBART05G00670 OBART05G00680
OBART05G00690 OBART05G00700 OBART05G00710 OBART05G00720 OBART05G00780 OBART05G00820 OBART05G00840 OBART05G00870 OBART05G00880 OBART05G00890 OBART05G00900 OBART05G00940 OBART05G00980 OBART05G00990 OBART05G01010 OBART05G01060 OBART05G01070 OBART05G01080 OBART05G01100 OBART05G01110 OBART05G01150 OBART05G01180 OBART05G01190 OBART05G01230 OBART05G01250
OBART05G01270 OBART05G01290 OBART05G01300 OBART05G01320 OBART05G01330 OBART05G01350 OBART05G01410 OBART05G01420 OBART05G01440 OBART05G01510 OBART05G01520 OBART05G01530 OBART05G01550 OBART05G01570 OBART05G01620 OBART05G01630 OBART05G01640 OBART05G01670 OBART05G01680 OBART05G01690 OBART05G01790 OBART05G01840 OBART05G01850 OBART05G01880 OBART05G01890
OBART05G01930 OBART05G01950 OBART05G01960 OBART05G02000 OBART05G02020 OBART05G02040 OBART05G02050 OBART05G02070 OBART05G02130 OBART05G02210 OBART05G02220 OBART05G02230 OBART05G02250 OBART05G02280 OBART05G02330 OBART05G02380 OBART05G02430 OBART05G02500 OBART05G02590 OBART05G02670 OBART05G02680 OBART05G02700 OBART05G02710 OBART05G02720 OBART05G02730
OBART05G02740 OBART05G02790 OBART05G02800 OBART05G02810 OBART05G02830 OBART05G02840 OBART05G02890 OBART05G02930 OBART05G02960 OBART05G02970 OBART05G02980 OBART05G02990 OBART05G03000 OBART05G03020 OBART05G03050 OBART05G03070 OBART05G03110 OBART05G03120 OBART05G03130 OBART05G03150 OBART05G03170 OBART05G03180 OBART05G03190 OBART05G03220 OBART05G03240
OBART05G03250 OBART05G03270 OBART05G03290 OBART05G03310 OBART05G03350 OBART05G03400 OBART05G03440 OBART05G03450 OBART05G03480 OBART05G03530 OBART05G03540 OBART05G03550 OBART05G03570 OBART05G03580 OBART05G03590 OBART05G03630 OBART05G03650 OBART05G03670 OBART05G03700 OBART05G03710 OBART05G03730 OBART05G03740 OBART05G03790 OBART05G03800 OBART05G03810
OBART05G03830 OBART05G03840 OBART05G03920 OBART05G03950 OBART05G03970 OBART05G03990 OBART05G04000 OBART05G04040 OBART05G04050 OBART05G04060 OBART05G04070 OBART05G04090 OBART05G04100 OBART05G04130 OBART05G04150 OBART05G04180 OBART05G04200 OBART05G04360 OBART05G04370 OBART05G04380 OBART05G04390 OBART05G04420 OBART05G04460 OBART05G04500 OBART05G04510
OBART05G04520 OBART05G04560 OBART05G04570 OBART05G04580 OBART05G04600 OBART05G04680 OBART05G04700 OBART05G04730 OBART05G04780 OBART05G04790 OBART05G04860 OBART05G04910 OBART05G04920 OBART05G04960 OBART05G05010 OBART05G05030 OBART05G05040 OBART05G05060 OBART05G05090 OBART05G05100 OBART05G05110 OBART05G05130 OBART05G05140 OBART05G05150 OBART05G05160
OBART05G05170 OBART05G05180 OBART05G05200 OBART05G05290 OBART05G05300 OBART05G05320 OBART05G05340 OBART05G05350 OBART05G05380 OBART05G05400 OBART05G05410 OBART05G05420 OBART05G05430 OBART05G05440 OBART05G05450 OBART05G05480 OBART05G05490 OBART05G05500 OBART05G05540 OBART05G05590 OBART05G05610 OBART05G05620 OBART05G05630 OBART05G05650 OBART05G05740
OBART05G05750 OBART05G05810 OBART05G05820 OBART05G05850 OBART05G05900 OBART05G05910 OBART05G05930 OBART05G05950 OBART05G05970 OBART05G06010 OBART05G06020 OBART05G06040 OBART05G06060 OBART05G06070 OBART05G06090 OBART05G06130 OBART05G06250 OBART05G06260 OBART05G06330 OBART05G06360 OBART05G06370 OBART05G06380 OBART05G06390 OBART05G06400 OBART05G06420
OBART05G06480 OBART05G06500 OBART05G06510 OBART05G06560 OBART05G06570 OBART05G06590 OBART05G06630 OBART05G06640 OBART05G06670 OBART05G06690 OBART05G06770 OBART05G06800 OBART05G06810 OBART05G06820 OBART05G06840 OBART05G06860 OBART05G06870 OBART05G06880 OBART05G06920 OBART05G06940 OBART05G06960 OBART05G06980 OBART05G07010 OBART05G07020 OBART05G07030
OBART05G07040 OBART05G07050 OBART05G07080 OBART05G07180 OBART05G07220 OBART05G07230 OBART05G07240 OBART05G07250 OBART05G07300 OBART05G07390 OBART05G07410 OBART05G07470 OBART05G07540 OBART05G07570 OBART05G07590 OBART05G07620 OBART05G07660 OBART05G07720 OBART05G07750 OBART05G07780 OBART05G07840 OBART05G07850 OBART05G07890 OBART05G07900 OBART05G07910
OBART05G07920 OBART05G07930 OBART05G07950 OBART05G07960 OBART05G07990 OBART05G08090 OBART05G08110 OBART05G08120 OBART05G08180 OBART05G08240 OBART05G08290 OBART05G08320 OBART05G08380 OBART05G08420 OBART05G08470 OBART05G08500 OBART05G08520 OBART05G08530 OBART05G08560 OBART05G08580 OBART05G08600 OBART05G08610 OBART05G08630 OBART05G08640 OBART05G08660
OBART05G08690 OBART05G08820 OBART05G08830 OBART05G08860 OBART05G08870 OBART05G08910 OBART05G08940 OBART05G08990 OBART05G09010 OBART05G09070 OBART05G09150 OBART05G09210 OBART05G09380 OBART05G09390 OBART05G09430 OBART05G09450 OBART05G09460 OBART05G09480 OBART05G09490 OBART05G09550 OBART05G09560 OBART05G09580 OBART05G09640 OBART05G09700 OBART05G09710
OBART05G09860 OBART05G09880 OBART05G09970 OBART05G09990 OBART05G10000 OBART05G10020 OBART05G10070 OBART05G10110 OBART05G10120 OBART05G10160 OBART05G10210 OBART05G10280 OBART05G10330 OBART05G10340 OBART05G10360 OBART05G10430 OBART05G10500 OBART05G10510 OBART05G10530 OBART05G10540 OBART05G10670 OBART05G10690 OBART05G10720 OBART05G10800 OBART05G10820
OBART05G10900 OBART05G10920 OBART05G10940 OBART05G10950 OBART05G10970 OBART05G10990 OBART05G11010 OBART05G11080 OBART05G11130 OBART05G11200 OBART05G11210 OBART05G11240 OBART05G11250 OBART05G11260 OBART05G11300 OBART05G11330 OBART05G11380 OBART05G11390 OBART05G11410 OBART05G11420 OBART05G11430 OBART05G11490 OBART05G11500 OBART05G11540 OBART05G11550
OBART05G11610 OBART05G11650 OBART05G11670 OBART05G11680 OBART05G11710 OBART05G11790 OBART05G11800 OBART05G11850 OBART05G11860 OBART05G11900 OBART05G11920 OBART05G11930 OBART05G11950 OBART05G11960 OBART05G11970 OBART05G12010 OBART05G12070 OBART05G12210 OBART05G12310 OBART05G12320 OBART05G12330 OBART05G12350 OBART05G12360 OBART05G12390 OBART05G12400
OBART05G12410 OBART05G12420 OBART05G12480 OBART05G12490 OBART05G12570 OBART05G12600 OBART05G12620 OBART05G12640 OBART05G12680 OBART05G12690 OBART05G12760 OBART05G12780 OBART05G12860 OBART05G12890 OBART05G12900 OBART05G12920 OBART05G12930 OBART05G12940 OBART05G12950 OBART05G12970 OBART05G13000 OBART05G13030 OBART05G13060 OBART05G13070 OBART05G13080
OBART05G13090 OBART05G13110 OBART05G13120 OBART05G13160 OBART05G13170 OBART05G13180 OBART05G13190 OBART05G13250 OBART05G13270 OBART05G13290 OBART05G13300 OBART05G13310 OBART05G13320 OBART05G13330 OBART05G13340 OBART05G13390 OBART05G13410 OBART05G13440 OBART05G13450 OBART05G13480 OBART05G13490 OBART05G13550 OBART05G13560 OBART05G13620 OBART05G13630
OBART05G13640 OBART05G13650 OBART05G13680 OBART05G13700 OBART05G13730 OBART05G13740 OBART05G13750 OBART05G13790 OBART05G13800 OBART05G13820 OBART05G13830 OBART05G13870 OBART05G13900 OBART05G13950 OBART05G14010 OBART05G14040 OBART05G14050 OBART05G14070 OBART05G14100 OBART05G14110 OBART05G14130 OBART05G14140 OBART05G14150 OBART05G14170 OBART05G14200
OBART05G14210 OBART05G14220 OBART05G14280 OBART05G14370 OBART05G14410 OBART05G14460 OBART05G14470 OBART05G14500 OBART05G14520 OBART05G14530 OBART05G14560 OBART05G14570 OBART05G14610 OBART05G14620 OBART05G14630 OBART05G14700 OBART05G14710 OBART05G14850 OBART05G14870 OBART05G14880 OBART05G14900 OBART05G14980 OBART05G15030 OBART05G15070 OBART05G15080
OBART05G15110 OBART05G15140 OBART05G15150 OBART05G15290 OBART05G15310 OBART05G15350 OBART05G15390 OBART05G15470 OBART05G15540 OBART05G15550 OBART05G15560 OBART05G15630 OBART05G15670 OBART05G15690 OBART05G15700 OBART05G15720 OBART05G15730 OBART05G15780 OBART05G15790 OBART05G15860 OBART05G15870 OBART05G15880 OBART05G15920 OBART05G15930 OBART05G15970
OBART05G16020 OBART05G16030 OBART05G16050 OBART05G16060 OBART05G16080 OBART05G16090 OBART05G16100 OBART05G16130 OBART05G16160 OBART05G16180 OBART05G16220 OBART05G16240 OBART05G16300 OBART05G16340 OBART05G16380 OBART05G16390 OBART05G16400 OBART05G16420 OBART05G16450 OBART05G16460 OBART05G16470 OBART05G16480 OBART05G16490 OBART05G16520 OBART05G16570

Regulon: OBART06G06020 targets
